Pathway: Glycolysis / Gluconeogenesis - Planococcus dechangensis
KEGG pathway pdec00010
Organism: Planococcus dechangensis (Prokaryotes > Bacteria > Bacilli > Planococcus)
Genes are placed on KEGG's reference pathway by orthology. The organism may not use every step.
Class: Metabolism > Carbohydrate metabolism

Glycolysis (Embden-Meyerhof pathway), glucose => pyruvate (module M00001, complete in this genome)
Step 1: alpha-D-Glucose => alpha-D-Glucose 6-phosphate. ATP + alpha-D-Glucose <=> ADP + alpha-D-Glucose 6-phosphate (R01786, EC 2.7.1.2). Catalysed by glucokinase: H1Q58_04465.
Step 2: alpha-D-Glucose 6-phosphate <=> D-Fructose 6-phosphate (R13199, EC 5.3.1.9). Catalysed by glucose-6-phosphate isomerase: H1Q58_04495.
Step 3: D-Fructose 6-phosphate => D-Fructose 1,6-bisphosphate. ATP + D-Fructose 6-phosphate <=> ADP + D-Fructose 1,6-bisphosphate (R00756, EC 2.7.1.11). Catalysed by 6-phosphofructokinase 1: pfkA (H1Q58_06575).
Step 4: D-Fructose 1,6-bisphosphate <=> Glycerone phosphate + D-Glyceraldehyde 3-phosphate (R01068, EC 4.1.2.13). Catalysed by fructose-bisphosphate aldolase, class I: H1Q58_04220; fructose-bisphosphate aldolase, class II: H1Q58_13220.
Step 5: Glycerone phosphate <=> D-Glyceraldehyde 3-phosphate. D-Glyceraldehyde 3-phosphate <=> Glycerone phosphate (R01015, EC 5.3.1.1). Catalysed by triosephosphate isomerase (TIM): H1Q58_05630.
Step 6: D-Glyceraldehyde 3-phosphate <=> 3-Phospho-D-glyceroyl phosphate. D-Glyceraldehyde 3-phosphate + Orthophosphate + NAD+ <=> 3-Phospho-D-glyceroyl phosphate + NADH + H+ (R01061, EC 1.2.1.12, 1.2.1.59). Catalysed by glyceraldehyde 3-phosphate dehydrogenase (phosphorylating): gap (H1Q58_05620); glyceraldehyde-3-phosphate dehydrogenase (NAD(P)+) (phosphorylating): H1Q58_06650. Alternatively: D-Glyceraldehyde 3-phosphate + Orthophosphate + NADP+ <=> 3-Phospho-D-glyceroyl phosphate + NADPH + H+ (R01063, EC 1.2.1.59). Catalysed by glyceraldehyde-3-phosphate dehydrogenase (NAD(P)+) (phosphorylating): H1Q58_06650.
Step 7: 3-Phospho-D-glyceroyl phosphate <=> 3-Phospho-D-glycerate. ATP + 3-Phospho-D-glycerate <=> ADP + 3-Phospho-D-glyceroyl phosphate (R01512, EC 2.7.2.3). Catalysed by phosphoglycerate kinase: H1Q58_05625.
Step 8: 3-Phospho-D-glycerate <=> 2-Phospho-D-glycerate. 2-Phospho-D-glycerate <=> 3-Phospho-D-glycerate (R01518, EC 5.4.2.11, 5.4.2.12). Catalysed by 2,3-bisphosphoglycerate-dependent phosphoglycerate mutase: H1Q58_11460; 2,3-bisphosphoglycerate-independent phosphoglycerate mutase: H1Q58_05635.
Step 9: 2-Phospho-D-glycerate <=> Phosphoenolpyruvate. 2-Phospho-D-glycerate <=> Phosphoenolpyruvate + H2O (R00658, EC 4.2.1.11). Catalysed by enolase 1/2/3: eno (H1Q58_05640).
Step 10: Phosphoenolpyruvate => Pyruvate. ATP + Pyruvate <=> ADP + Phosphoenolpyruvate (R00200, EC 2.7.1.40). Catalysed by pyruvate kinase: pyk (H1Q58_06580).

Gluconeogenesis, oxaloacetate => fructose-6P (module M00003, complete in this genome)
Step 1: Oxaloacetate => Phosphoenolpyruvate. ATP + Oxaloacetate <=> ADP + Phosphoenolpyruvate + CO2 (R00341, EC 4.1.1.49). Catalysed by phosphoenolpyruvate carboxykinase (ATP): pckA (H1Q58_06200).
Step 2: Phosphoenolpyruvate <=> 2-Phospho-D-glycerate. Reaction R00658 (eno), as in step 9 of module M00001.
Step 3: 2-Phospho-D-glycerate <=> 3-Phospho-D-glycerate. Reaction R01518 (H1Q58_11460, H1Q58_05635), as in step 8 of module M00001.
Step 4: 3-Phospho-D-glycerate <=> 3-Phospho-D-glyceroyl phosphate. Reaction R01512 (H1Q58_05625), as in step 7 of module M00001.
Step 5: 3-Phospho-D-glyceroyl phosphate <=> D-Glyceraldehyde 3-phosphate. Reaction R01061 (gap, H1Q58_06650), as in step 6 of module M00001. Alternatively: Reaction R01063 (H1Q58_06650), as in step 6 of module M00001.
Step 6: D-Glyceraldehyde 3-phosphate <=> Glycerone phosphate. Reaction R01015 (H1Q58_05630), as in step 5 of module M00001.
Step 7: Glycerone phosphate + D-Glyceraldehyde 3-phosphate <=> D-Fructose 1,6-bisphosphate. Reaction R01068 (H1Q58_04220, H1Q58_13220), as in step 4 of module M00001.
Step 8: D-Fructose 1,6-bisphosphate => D-Fructose 6-phosphate. D-Fructose 1,6-bisphosphate + H2O <=> D-Fructose 6-phosphate + Orthophosphate (R00762, EC 3.1.3.11). Catalysed by fructose-1,6-bisphosphatase II: glpX (H1Q58_13205); fructose-1,6-bisphosphatase III: H1Q58_15300.

Pyruvate oxidation, pyruvate => acetyl-CoA (module M00307, complete in this genome)
Step 1: Pyruvate + Thiamin diphosphate => 2-(alpha-Hydroxyethyl)thiamine diphosphate. Pyruvate + Thiamin diphosphate <=> 2-(alpha-Hydroxyethyl)thiamine diphosphate + CO2 (R00014, EC 1.2.4.1). Catalysed by pyruvate dehydrogenase E1 component subunit alpha: pdhA (H1Q58_10620); pyruvate dehydrogenase E1 component subunit beta: H1Q58_10615.
Step 2: 2-(alpha-Hydroxyethyl)thiamine diphosphate + Enzyme N6-(lipoyl)lysine <=> [Dihydrolipoyllysine-residue acetyltransferase] S-acetyldihydrolipoyllysine + Thiamin diphosphate (R03270, EC 1.2.4.1). Catalysed by pyruvate dehydrogenase E1 component subunit alpha: pdhA; pyruvate dehydrogenase E1 component subunit beta: H1Q58_10615.
Step 3: [Dihydrolipoyllysine-residue acetyltransferase] S-acetyldihydrolipoyllysine <=> Acetyl-CoA + Enzyme N6-(dihydrolipoyl)lysine. Acetyl-CoA + Enzyme N6-(dihydrolipoyl)lysine <=> CoA + [Dihydrolipoyllysine-residue acetyltransferase] S-acetyldihydrolipoyllysine (R02569, EC 2.3.1.12). Catalysed by pyruvate dehydrogenase E2 component (dihydrolipoyllysine-residue acetyltransferase): H1Q58_07945, H1Q58_10610.
* Alternative to steps 1-3: Pyruvate => Acetyl-CoA. Pyruvate + CoA + NAD+ <=> Acetyl-CoA + CO2 + NADH + H+ (R00209, EC 1.2.1.104). Catalysed by pyruvate dehydrogenase E1 component subunit alpha: pdhA; pyruvate dehydrogenase E1 component subunit beta: H1Q58_10615; dihydrolipoyl dehydrogenase: lpdA (H1Q58_07785), lpdA (H1Q58_07950), lpdA (H1Q58_10605); pyruvate dehydrogenase E2 component (dihydrolipoyllysine-residue acetyltransferase): H1Q58_07945, H1Q58_10610.
Step 4: Enzyme N6-(dihydrolipoyl)lysine <=> Enzyme N6-(lipoyl)lysine. Enzyme N6-(dihydrolipoyl)lysine + NAD+ <=> Enzyme N6-(lipoyl)lysine + NADH + H+ (R07618, EC 1.8.1.4). Catalysed by dihydrolipoyl dehydrogenase: lpdA.

Further reactions
* alpha-D-Glucose <=> beta-D-Glucose (R01602, EC 5.1.3.3). Catalysed by aldose 1-epimerase: H1Q58_03700.
* beta-D-Glucose => beta-D-Glucose 6-phosphate. ATP + beta-D-Glucose <=> ADP + beta-D-Glucose 6-phosphate (R01600, EC 2.7.1.2). Catalysed by glucokinase: H1Q58_04465.
* alpha-D-Glucose 6-phosphate <=> beta-D-Glucose 6-phosphate (R02739, EC 5.3.1.9). Catalysed by glucose-6-phosphate isomerase: H1Q58_04495.
* alpha-D-Glucose 6-phosphate <=> beta-D-Fructose 6-phosphate (R02740, EC 5.3.1.9). Catalysed by glucose-6-phosphate isomerase: H1Q58_04495.
* Acetate => Acetyl-CoA. ATP + Acetate + CoA <=> AMP + Diphosphate + Acetyl-CoA (R00235, EC 6.2.1.1). Catalysed by acetyl-CoA synthetase: acsA (H1Q58_06400), H1Q58_06460, H1Q58_13705.
* Acetaldehyde <=> Acetate. Acetaldehyde + NAD+ + H2O <=> Acetate + NADH + H+ (R00710, EC 1.2.1.3). Catalysed by aldehyde dehydrogenase (NAD+): H1Q58_10795.
* Acetaldehyde <=> Acetate. Acetaldehyde + NADP+ + H2O <=> Acetate + NADPH + H+ (R00711, EC 1.2.1.-). Catalysed by aldehyde dehydrogenase: H1Q58_14340.
* Ethanol <=> Acetaldehyde. Ethanol + NAD+ <=> Acetaldehyde + NADH + H+ (R00754, EC 1.1.1.1). Catalysed by S-(hydroxymethyl)glutathione dehydrogenase / alcohol dehydrogenase: H1Q58_13650.
* D-Glucose => alpha-D-Glucose 6-phosphate. Protein N(pi)-phospho-L-histidine + D-Glucose <=> Protein histidine + alpha-D-Glucose 6-phosphate (R02738, EC 2.7.1.199). Catalysed by glucose PTS system EIICBA or EIICB component: H1Q58_03585.

Modules complete in this genome
* Glycolysis, core module involving three-carbon compounds (M00002)
* Gluconeogenesis, oxaloacetate => fructose-6P (M00003)
* Glycolysis (Embden-Meyerhof pathway), glucose => pyruvate (M00001)
* Pyruvate oxidation, pyruvate => acetyl-CoA (M00307)
